One subsystem of AGORA2 Ruminococcus faecis ERR1022432, a genome-scale metabolic model of Ruminococcus faecis ERR1022432, version 2.01: 12 reactions and 34 genes.

reaction | equation | compartment | EC | gene rule | PMID
5aizc decarboxylase | 5-amino-1-(5-phospho-D-ribosyl)imidazole-4-carboxylate + H+ -> 5-amino-1-(5-phospho-D-ribosyl)imidazole + CO2 | cytosol | 4.1.1.21 | ((ERR1022432.contigs.RAST.CDS.1308 or ERR1022432.contigs.RAST.CDS.5250) and unknown gene) or (ERR1022432.contigs.RAST.CDS.5250 or ERR1022432.contigs.RAST.CDS.1308) | -
Adenosine Deaminase | Adenosine + H2O + H+ -> Inosine + Ammonium | cytosol | 3.5.4.4 | ERR1022432.contigs.RAST.CDS.6460 or ERR1022432.contigs.RAST.CDS.2618 or ERR1022432.contigs.RAST.CDS.2139 | -
Purine-Nucleoside Phosphorylase (Inosine) | Inosine + phosphate <-> Hypoxanthine + alpha-D-Ribose 1-phosphate | cytosol | 2.4.2.1, 2.4.2.15 | ERR1022432.contigs.RAST.CDS.6457 or ERR1022432.contigs.RAST.CDS.2617 or ERR1022432.contigs.RAST.CDS.947 | -
Purine-Nucleoside Phosphorylase (Deoxyinosine) | Deoxyinosine + phosphate <-> 2-Deoxy-D-ribose 1-phosphate + Hypoxanthine | cytosol | 2.4.2.1, 2.4.2.4 | ERR1022432.contigs.RAST.CDS.947 or ERR1022432.contigs.RAST.CDS.2617 or ERR1022432.contigs.RAST.CDS.6457 | -
Purine-Nucleoside Phosphorylase (Deoxyadenosine) | 2-deoxyadenosine + phosphate <-> 2-Deoxy-D-ribose 1-phosphate + Adenine | cytosol | 2.4.2.1 | ERR1022432.contigs.RAST.CDS.6457 or ERR1022432.contigs.RAST.CDS.2617 or ERR1022432.contigs.RAST.CDS.947 | -
Purine-Nucleoside Phosphorylase (Deoxyguanosine) | Deoxyguanosine + phosphate <-> 2-Deoxy-D-ribose 1-phosphate + Guanine | cytosol | 2.4.2.1, 2.4.2.4 | ERR1022432.contigs.RAST.CDS.947 or ERR1022432.contigs.RAST.CDS.2617 or ERR1022432.contigs.RAST.CDS.6457 | -
Guanine Deaminase | Guanine + H2O + H+ -> Ammonium + Xanthine | cytosol | 3.5.4.3 | ERR1022432.contigs.RAST.CDS.5453 or ERR1022432.contigs.RAST.CDS.3237 or ERR1022432.contigs.RAST.CDS.4963 | -
xanthine phosphoribosyltransferase | 5-Phospho-alpha-D-ribose 1-diphosphate + Xanthine -> Diphosphate + Xanthosine 5-phosphate | cytosol | 2.4.2.22, 2.4.2.8 | (ERR1022432.contigs.RAST.CDS.4471 or ERR1022432.contigs.RAST.CDS.6685 or ERR1022432.contigs.RAST.CDS.6053) or (ERR1022432.contigs.RAST.CDS.5503 or ERR1022432.contigs.RAST.CDS.805) | -
Xanthine:NAD+ Oxidoreductase | H2O + NAD+ + Xanthine -> H+ + NADH + Urate | cytosol | 1.17.1.4 | (ERR1022432.contigs.RAST.CDS.5628 or ERR1022432.contigs.RAST.CDS.5039 or ERR1022432.contigs.RAST.CDS.5632 or ERR1022432.contigs.RAST.CDS.2749 or ERR1022432.contigs.RAST.CDS.7492) and (ERR1022432.contigs.RAST.CDS.5634 or ERR1022432.contigs.RAST.CDS.2751) and (ERR1022432.contigs.RAST.CDS.562 or ERR1022432.contigs.RAST.CDS.2750 or ERR1022432.contigs.RAST.CDS.5633 or ERR1022432.contigs.RAST.CDS.5040) | -
Purine-Nucleoside Phosphorylase (Guanosine) | Guanosine + phosphate <-> Guanine + alpha-D-Ribose 1-phosphate | cytosol | 2.4.2.1, 2.4.2.15 | ERR1022432.contigs.RAST.CDS.6457 or ERR1022432.contigs.RAST.CDS.2617 or ERR1022432.contigs.RAST.CDS.947 | -
adenosine hydrolase | Adenosine + H2O -> Adenine + D-ribose | cytosol | 3.2.2.8 | ERR1022432.contigs.RAST.CDS.1663 or ERR1022432.contigs.RAST.CDS.7646 | -
5-Nucleotidase (IMP) | H2O + IMP -> Inosine + phosphate | cytosol | 3.1.3.5, 3.1.3.99 | ERR1022432.contigs.RAST.CDS.3439 or ERR1022432.contigs.RAST.CDS.1232 or ERR1022432.contigs.RAST.CDS.5889 or ERR1022432.contigs.RAST.CDS.4095 or ERR1022432.contigs.RAST.CDS.3126 | -

Subsystem: Purine catabolism